Nitrogen metabolism - Lethenteron reissneri (Far Eastern brook lamprey)
KEGG pathway lrj00910
Organism: Lethenteron reissneri (Far Eastern brook lamprey) (Eukaryotes > Animals > other Vertebrates > Jawless fishes)
Derived from the reference map by orthology, which does not show that the pathway is active here.
Class: Metabolism > Energy metabolism

The biological process of the nitrogen cycle is a complex interplay among different microorganisms catalyzing different reactions, where nitrogen is found in various oxidation states ranging from +5 in nitrate to -3 in ammonia. The core nitrogen cycle involves four reduction pathways and two oxidation pathways. Nitrogen fixation is the process of reducing atmospheric molecular nitrogen to ammonia, a biologically useful reduced form incorporated into amino acids and other vital compounds. The ability of fixing atmospheric nitrogen by the nitrogenase enzyme complex is present in restricted prokaryotes (diazotrophs). The other reduction pathways are assimilatory nitrate reduction and dissimilatory nitrate reduction both for conversion to ammonia, and denitrification. Denitrification is a respiration in which nitrate or nitrite is reduced as a terminal electron acceptor under low oxygen or anoxic conditions, producing gaseous nitrogen compounds (N2, NO and N2O) to the atmosphere. The two oxidation pathways are nitrification and anaerobic ammonium oxidation (anammox). Nitrification is the oxidation of ammonia (NH3) with oxygen into nitrite followed by the oxidation of nitrite into nitrate. The first step is performed by ammonia-oxidizing microorganisms (e.g., Nitrosomonas and Nitrosococcus) and the second step by nitrite-oxidizing microorganisms (e.g., Nitrobacter). Anammox is a biochemical process of oxidizing ammonium (NH4+) into dinitrogen gas (N2) using nitrite as an electron acceptor. It occurs in the anammoxosome, a membrane bound compartment inside the cytoplasm, of anammox bacteria (e.g., Planctomycetes).

## Reactions
Ammonia => L-Glutamine. ATP + L-Glutamate + Ammonia <=> ADP + Orthophosphate + L-Glutamine (R00253, EC 6.3.1.2). Catalysed by glutamine synthetase: GLUL (133354756).
L-Glutamate <=> Ammonia. L-Glutamate + NAD+ + H2O <=> 2-Oxoglutarate + Ammonia + NADH + H+ (R00243, EC 1.4.1.3). Catalysed by glutamate dehydrogenase (NAD(P)+): GLUD1 (133350728), 133354333.
L-Glutamate <=> Ammonia. L-Glutamate + NADP+ + H2O <=> 2-Oxoglutarate + Ammonia + NADPH + H+ (R00248, EC 1.4.1.3). Catalysed by glutamate dehydrogenase (NAD(P)+): GLUD1, 133354333.
CO2 => HCO3-. HCO3- + H+ <=> CO2 + H2O (R10092, EC 4.2.1.1). Catalysed by carbonic anhydrase: 133340280, 133343810, 133346462, 133348502, CA8 (133350829), 133357970; carbonic anhydrase 2: 133355916, 133355919, 133356013.
